Glycolysis in Mytilus coruscus

Class: Carbohydrate degradation. Proteins placed by automatic annotation (unreviewed entries).

Sub-pathway: D-glyceraldehyde 3-phosphate and glycerone phosphate from D-glucose
Step 1 of 4: hexokinase (EC 2.7.1.1); glucokinase (EC 2.7.1.2). Genes: MCOR_44028 (A0A6J8DVQ5)
  D-glucose + ATP = D-glucose 6-phosphate + ADP + H(+) [RHEA:17825]
  a D-hexose + ATP = a D-hexose 6-phosphate + ADP + H(+) [RHEA:22740]
Step 1 of 4: hexokinase (EC 2.7.1.1); glucokinase (EC 2.7.1.2). Genes: MCOR_10910 (A0A6J8ATD0)
  D-glucose + ATP = D-glucose 6-phosphate + ADP + H(+) [RHEA:17825]
  a D-hexose + ATP = a D-hexose 6-phosphate + ADP + H(+) [RHEA:22740]
  D-fructose + ATP = D-fructose 6-phosphate + ADP + H(+) [RHEA:16125]
Step 1 of 4: hexokinase (EC 2.7.1.1); glucokinase (EC 2.7.1.2); mannokinase (EC 2.7.1.7). Genes: MCOR_50309 (A0A6J8EAI0)
  D-glucose + ATP = D-glucose 6-phosphate + ADP + H(+) [RHEA:17825]
  a D-hexose + ATP = a D-hexose 6-phosphate + ADP + H(+) [RHEA:22740]
  D-fructose + ATP = D-fructose 6-phosphate + ADP + H(+) [RHEA:16125]
  D-mannose + ATP = D-mannose 6-phosphate + ADP + H(+) [RHEA:11028]
Step 2 of 4: glucose-6-phosphate isomerase (EC 5.3.1.9). Genes: pgi (MCOR_50411, A0A6J8ECB1), pgi (MCOR_50844, A0A6J8ECM7)
  alpha-D-glucose 6-phosphate = beta-D-fructose 6-phosphate [RHEA:11816]
Step 3 of 4: 6-phosphofructokinase (EC 2.7.1.11). Genes: MCOR_13883 (A0A6J8B1B1)
  beta-D-fructose 6-phosphate + ATP = beta-D-fructose 1,6-bisphosphate + ADP + H(+) [RHEA:16109]
Step 4 of 4: fructose-bisphosphate aldolase (EC 4.1.2.13). Genes: MCOR_43578 (A0A6J8DRP2)
  beta-D-fructose 1,6-bisphosphate = D-glyceraldehyde 3-phosphate + dihydroxyacetone phosphate [RHEA:14729]

Sub-pathway: D-glyceraldehyde 3-phosphate from glycerone phosphate
Step 1 of 1: triose-phosphate isomerase (EC 5.3.1.1). Genes: MCOR_48440 (A0A6J8E6V3)
  D-glyceraldehyde 3-phosphate = dihydroxyacetone phosphate [RHEA:18585]

Sub-pathway: pyruvate from D-glyceraldehyde 3-phosphate
Step 2 of 5: phosphoglycerate kinase (EC 2.7.2.3). Genes: MCOR_143 (A0A6J7ZU18)
  (2R)-3-phosphoglycerate + ATP = (2R)-3-phospho-glyceroyl phosphate + ADP [RHEA:14801]
Step 4 of 5: phosphopyruvate hydratase (EC 4.2.1.11). Genes: MCOR_44181 (A0A6J8DSK0)
  (2R)-2-phosphoglycerate = phosphoenolpyruvate + H2O [RHEA:10164]
Step 5 of 5: pyruvate kinase (EC 2.7.1.40). Genes: MCOR_44984 (A0A6J8DV16)
  pyruvate + ATP = phosphoenolpyruvate + ADP + H(+) [RHEA:18157]

Not placed at a step:
Other members. Genes: MCOR_18011 (A0A6J8BE08), MCOR_18017 (A0A6J8BEC2), MCOR_18027 (A0A6J8BEE4), MCOR_18021 (A0A6J8BEZ9), MCOR_18029 (A0A6J8BGY6)
